A KEGG organism pathway
Organism: Sodalis praecaptivus (Prokaryotes > Bacteria > Enterobacteria > Sodalis)
Derived from the reference map by orthology, which does not show that the pathway is active here.

[Reactions]
trans-2,3-Dihydroxycinnamate => 2-Hydroxy-6-ketononatrienedioate. trans-2,3-Dihydroxycinnamate + Oxygen <=> 2-Hydroxy-6-ketononatrienedioate (R06788, EC 1.13.11.16). Catalysed by 2,3-dihydroxyphenylpropionate 1,2-dioxygenase: Sant_0204.
(3S)-3-Hydroxyadipyl-CoA => 3-Oxoadipyl-CoA. (3S)-3-Hydroxyadipyl-CoA + NAD+ <=> 3-Oxoadipyl-CoA + NADH + H+ (R06941, EC 1.1.1.157). Catalysed by 3-hydroxybutyryl-CoA dehydrogenase: Sant_P0124.
3-(2,3-Dihydroxyphenyl)propanoate => 2-Hydroxy-6-oxonona-2,4-diene-1,9-dioate. 3-(2,3-Dihydroxyphenyl)propanoate + Oxygen <=> 2-Hydroxy-6-oxonona-2,4-diene-1,9-dioate (R04376, EC 1.13.11.16). Catalysed by 2,3-dihydroxyphenylpropionate 1,2-dioxygenase: Sant_0204.
Phenylpyruvate <=> L-Phenylalanine. L-Phenylalanine + 2-Oxoglutarate <=> Phenylpyruvate + L-Glutamate (R00694, EC 2.6.1.1, 2.6.1.57, 2.6.1.9). Catalysed by aspartate aminotransferase: Sant_3093, aatA (Sant_1761), Sant_1553; aspartate aminotransferase: aspC (Sant_2614); histidinol-phosphate aminotransferase: Sant_0040, hisC (Sant_1481); aromatic-amino-acid transaminase: tyrB (Sant_3864).
D-Phenylalanine => Phenylpyruvate. D-Phenylalanine + H2O + Quinone <=> Phenylpyruvate + Ammonia + Hydroquinone (R01374, EC 1.4.5.1). Catalysed by D-amino-acid dehydrogenase: dadA (Sant_1805).

Name of this pathway: Phenylalanine metabolism - Sodalis praecaptivus
KEGG pathway sod00360
Class: Metabolism > Amino acid metabolism
